Pathway: Glycine, serine and threonine metabolism - Cardinium endosymbiont cEper1 of Encarsia pergandiella
KEGG pathway che00260
Organism: Cardinium endosymbiont cEper1 of Encarsia pergandiella (Prokaryotes > Bacteria > Bacteroidota > Cardinium)
Genes are placed on KEGG's reference pathway by orthology. The organism may not use every step.
Class: Metabolism > Amino acid metabolism

Serine is derived from 3-phospho-D-glycerate, an intermediate of glycolysis, and glycine is derived from serine. Threonine is an essential amino acid, which animals cannot synthesize. In bacteria and plants, threonine is derived from aspartate.

## Reactions
* Glycine <=> L-Serine. 5,10-Methylenetetrahydrofolate + Glycine + H2O <=> Tetrahydrofolate + L-Serine (R00945, EC 2.1.2.1). Catalysed by glycine hydroxymethyltransferase: glyA (CAHE_0589).
* Dihydrolipoylprotein => Lipoylprotein. Dihydrolipoylprotein + NAD+ <=> Lipoylprotein + NADH + H+ (R03815, EC 1.8.1.4). Catalysed by dihydrolipoyl dehydrogenase: lpdA (CAHE_0581).
* L-Serine => Phosphatidylserine. CDP-diacylglycerol + L-Serine <=> CMP + Phosphatidylserine (R01800, EC 2.7.8.8). Catalysed by CDP-diacylglycerol---serine O-phosphatidyltransferase: pssA (CAHE_0380).
* 2-Phospho-D-glycerate <=> 3-Phospho-D-glycerate (R01518, EC 5.4.2.12). Catalysed by 2,3-bisphosphoglycerate-independent phosphoglycerate mutase: gpmI (CAHE_0692).
